# Cell wall organisation > sporopollenin > biosynthesis

Organism: Arabidopsis thaliana
Source: MapMan bin assignment (PLAZA 5.0)

Cell wall organisation > sporopollenin > biosynthesis > transcriptional regulator (MS1) (1):
MS1

Cell wall organisation > sporopollenin > biosynthesis > transcriptional key regulator (MS188) (1):
- MYB80 (myb domain protein 103)

Cell wall organisation > sporopollenin > biosynthesis > acyl-CoA synthetase (ACS5) (1):
- ACOS5 (acyl-CoA synthetase 5)

Cell wall organisation > sporopollenin > biosynthesis > fatty acyl-CoA reductase (MS2) (1):
MS2

Cell wall organisation > sporopollenin > biosynthesis > hydroxyalkyl alpha-pyrone synthase (3):
LAP6 LAP5 AT4G00040

Cell wall organisation > sporopollenin > biosynthesis > tetraketide alpha-pyrone reductase (TKPR) (3):
- AT1G25460 (NAD(P)-binding Rossmann-fold superfamily protein)
- DRL1
- TKPR2 (NAD(P)-binding Rossmann-fold superfamily protein)

Cell wall organisation > sporopollenin > biosynthesis > medium-chain fatty acid hydroxylase (DEX2) (1):
- CYP703A2 (cytochrome P450, family 703, subfamily A, polypeptide 2)

Cell wall organisation > sporopollenin > biosynthesis > long-chain fatty acid hydroxylase (1):
CYP704B1

Identifier: 21.8.1
Parent bin: Cell wall organisation > sporopollenin
Child terms with annotated genes: Cell wall organisation > sporopollenin > biosynthesis > transcriptional regulator (MS1) (1); Cell wall organisation > sporopollenin > biosynthesis > transcriptional key regulator (MS188) (1); Cell wall organisation > sporopollenin > biosynthesis > acyl-CoA synthetase (ACS5) (1); Cell wall organisation > sporopollenin > biosynthesis > fatty acyl-CoA reductase (MS2) (1); Cell wall organisation > sporopollenin > biosynthesis > hydroxyalkyl alpha-pyrone synthase (3); Cell wall organisation > sporopollenin > biosynthesis > tetraketide alpha-pyrone reductase (TKPR) (3); Cell wall organisation > sporopollenin > biosynthesis > medium-chain fatty acid hydroxylase (DEX2) (1); Cell wall organisation > sporopollenin > biosynthesis > long-chain fatty acid hydroxylase (1)
